Target: A0A8I5ZYN1
Organism: Rattus norvegicus (translated from human by orthology)
Identifier: A0A8I5ZYN1

Regulation collected from pathway and interaction resources:
- Signalling regulators without a cited paper, each acts on A0A8I5ZYN1: Taf1 [PhosphoPoint]
- Atf6 (Cyclic AMP-dependent transcription factor ATF-6 alpha) induces transcription of A0A8I5ZYN1 [ExTRI, NTNU.Curated; PMID 23517917]
- Binding partners, no direction known: Rit1 [HPRD, SPIKE; PMID 16169070]